L-leucine degradation in Aspergillus puulaauensis

Class: Amino-acid degradation. Proteins placed by automatic annotation (unreviewed entries).

Sub-pathway: (S)-3-hydroxy-3-methylglutaryl-CoA from 3-isovaleryl-CoA
Step 2 of 3: methylcrotonoyl-CoA carboxylase (EC 6.4.1.4). Genes: APUU_41694A (A0A7R7XPC5), MCCC2 (APUU_70976A, A0A7R7XXE6)
  3-methylbut-2-enoyl-CoA + hydrogencarbonate + ATP = 3-methyl-(2E)-glutaconyl-CoA + ADP + phosphate + H(+) [RHEA:13589]
